Clusters of the STRING functional association network
Organism: Pseudoalteromonas lipolytica

Mixed, incl. Potassium ion transport, and CAAX-box protein maturation: KPM85192.1, KPM84952.1, KPM84953.1, KPM84954.1, KPM84955.1, KPM83456.1, KPM83457.1, KPM83458.1, KPM83200.1, KPM82999.1, KPM83088.1, KPM83176.1, KPM83089.1, KPM83090.1, KPM83091.1, KPM83093.1
Mixed, incl. K+/H+ exchanger, and Flavodoxin-like fold: KPM83200.1, KPM82999.1, KPM83088.1, KPM83176.1, KPM83089.1, KPM83090.1, KPM83091.1, KPM83093.1
Mixed, incl. Sporulation, and UDP-N-acetylglucosamine biosynthetic process: KPM85192.1, KPM84952.1, KPM84953.1, KPM84954.1, KPM84955.1
Mixed, incl. RNA-binding S4 domain superfamily: KPM84126.1, KPM84128.1, KPM84300.1, KPM84129.1, KPM84130.1
Mixed, incl. Biosynthesis of various secondary metabolites - part 3, and Peptidyl-lysine acetylation: KPM84420.1, KPM84422.1, KPM84423.1, KPM83139.1, KPM83140.1
Iron-sulfur cluster assembly, and Transcription regulator Rrf2: djlA, trmJ, KPM84244.1, iscS, KPM84246.1, iscA, hscB, hscA, KPM84250.1, nfuA
Mostly uncharacterized, incl. Nitrotoluene degradation, and Sulfatase, N-terminal: uppP, mpl, KPM85331.1, KPM85332.1, KPM85333.1, KPM85453.1, KPM84691.1, KPM84741.1, KPM84742.1, KPM85176.1, KPM85190.1, KPM85155.1, KPM85156.1, KPM84549.1, KPM84550.1, KPM84551.1, KPM84552.1, KPM84553.1, KPM84554.1, KPM83725.1, KPM83726.1, KPM83564.1, KPM83565.1, KPM83566.1, KPM83636.1, KPM82980.1, KPM83028.1, KPM83029.1, KPM83030.1, KPM83031.1, KPM83169.1, KPM83170.1, KPM83032.1, KPM83172.1, KPM83173.1, KPM83041.1, KPM82799.1, KPM82800.1, KPM82801.1, KPM82431.1, KPM82471.1, KPM82472.1, KPM82473.1, KPM82474.1, KPM82475.1, KPM82277.1, KPM82278.1, KPM82279.1, KPM82280.1, KPM82281.1, KPM81765.1, KPM81826.1, KPM81253.1, KPM81254.1, KPM81255.1, KPM81256.1, KPM81257.1
Mixed, incl. Sulfatase, N-terminal, and L-methylmalonyl-CoA metabolic process: KPM85453.1, KPM85190.1, KPM84549.1, KPM84550.1, KPM84551.1, KPM84552.1, KPM84553.1, KPM84554.1, KPM83636.1, KPM83028.1, KPM83029.1, KPM83030.1, KPM83031.1, KPM83169.1, KPM83170.1, KPM83032.1, KPM82431.1, KPM82471.1, KPM82472.1, KPM82473.1, KPM82474.1, KPM82475.1, KPM82277.1, KPM82278.1, KPM82279.1, KPM82280.1, KPM82281.1, KPM81826.1
Mixed, incl. Sulfatase, N-terminal, and L-methylmalonyl-CoA metabolic process: KPM85453.1, KPM85190.1, KPM84549.1, KPM84550.1, KPM84551.1, KPM84552.1, KPM84553.1, KPM84554.1, KPM83636.1, KPM83028.1, KPM83169.1, KPM82431.1, KPM82471.1, KPM82472.1, KPM82473.1, KPM82474.1, KPM82475.1, KPM82277.1, KPM82278.1, KPM82279.1, KPM82280.1, KPM82281.1, KPM81826.1
Mixed, incl. Sulfatase, N-terminal, and Armadillo-like helical: KPM85453.1, KPM85190.1, KPM84549.1, KPM84550.1, KPM84551.1, KPM84552.1, KPM84553.1, KPM84554.1, KPM83636.1, KPM83028.1, KPM83169.1, KPM82431.1, KPM82471.1, KPM82472.1, KPM82474.1, KPM81826.1
Mixed, incl. Sulfatase, N-terminal, and Armadillo-like helical: KPM85453.1, KPM85190.1, KPM83636.1, KPM83028.1, KPM83169.1, KPM82431.1, KPM82471.1, KPM82472.1, KPM82474.1, KPM81826.1
Mixed, incl. Nitrogen cycle metabolic process, and C-terminal region of aryl-sulfatase: KPM83636.1, KPM82431.1, KPM82472.1, KPM82474.1, KPM81826.1
Mixed, incl. Aminoacyl-tRNA editing domain, and Membrane fusion protein, biotin-lipoyl like domain: KPM84549.1, KPM84550.1, KPM84551.1, KPM84552.1, KPM84553.1, KPM84554.1
[2Fe-2S] cluster assembly, and Heat shock protein 70, conserved site: iscS, KPM84246.1, hscB, hscA, KPM84250.1
Mixed, incl. Glyoxalase-like domain, group 6, and Steroid metabolic process: KPM82277.1, KPM82278.1, KPM82279.1, KPM82280.1, KPM82281.1
Mixed, incl. Protein homooligomerization, and Diguanylate cyclase, GGDEF domain: KPM83029.1, KPM83030.1, KPM83031.1, KPM83170.1, KPM83032.1
Mixed, incl. Nitrotoluene degradation, and ATP-binding cassette (ABC) transporter complex: uppP, mpl, KPM85331.1, KPM85332.1, KPM85333.1, KPM84691.1, KPM85176.1, KPM85155.1, KPM85156.1, KPM83564.1, KPM83565.1, KPM83566.1, KPM82980.1, KPM83172.1, KPM83173.1, KPM83041.1, KPM82799.1, KPM82800.1, KPM82801.1, KPM81765.1, KPM81253.1, KPM81254.1, KPM81255.1, KPM81256.1, KPM81257.1
Mixed, incl. ATP-binding cassette (ABC) transporter complex, and Bor: uppP, mpl, KPM85331.1, KPM85332.1, KPM85333.1, KPM84691.1, KPM85155.1, KPM85156.1, KPM82799.1, KPM82800.1, KPM82801.1, KPM81253.1, KPM81254.1, KPM81255.1, KPM81256.1, KPM81257.1
Mixed, incl. ABC-2 transporter, and Response to antibiotic: uppP, mpl, KPM85331.1, KPM85332.1, KPM85333.1, KPM84691.1, KPM85156.1, KPM82799.1, KPM82800.1, KPM82801.1
Mixed, incl. ABC-2 transporter, and Methyltransferase complex: uppP, mpl, KPM85331.1, KPM85332.1, KPM85333.1
Mixed, incl. ABC-2 transporter, and CAAX-box protein maturation: KPM84691.1, KPM85156.1, KPM82799.1, KPM82800.1, KPM82801.1
Bor, and Nitroreductase: KPM81253.1, KPM81254.1, KPM81255.1, KPM81256.1, KPM81257.1
Nitrotoluene degradation, and Protein of unknown function DUF2750: KPM85176.1, KPM83564.1, KPM83565.1, KPM83566.1, KPM83172.1, KPM81765.1
Mixed, incl. Oxidoreductase activity, acting on single donors with incorporation of molecular oxygen, and DoxX family: KPM85052.1, azoR, KPM85066.1, KPM84032.1, KPM84033.1, KPM84297.1, KPM83829.1, KPM83830.1, KPM83832.1, KPM82898.1, tpm, KPM82900.1
Mixed, incl. Pirin, and Virulence factor BrkB: KPM85052.1, azoR, KPM83829.1, KPM83830.1, KPM83832.1
Mixed, incl. AsnC-type HTH domain, and Protein YjdM, N-terminal: KPM85367.1, KPM84591.1, KPM84592.1, KPM84593.1, KPM85105.1, KPM85106.1, KPM83059.1, recG, trmH, KPM82401.1, KPM80809.1, KPM79656.1, KPM79657.1, KPM79658.1, KPM79659.1
AsnC-type HTH domain, and LysE type translocator: KPM84591.1, KPM84592.1, KPM84593.1, KPM85105.1, KPM85106.1, KPM80809.1
Mixed, incl. Protein YjdM, N-terminal, and Serine aminopeptidase, S33: KPM83059.1, KPM79656.1, KPM79657.1, KPM79658.1, KPM79659.1
Mostly uncharacterized, incl. Cryptochrome/DNA photolyase, FAD-binding domain-like superfamily, and Proteasome: KPM85381.1, KPM84982.1, KPM85054.1, KPM85056.1, KPM85201.1, KPM85088.1, KPM84325.1, KPM84326.1, KPM84327.1, KPM84328.1, KPM84329.1, KPM84330.1, KPM84331.1, KPM84332.1, KPM84333.1, KPM84334.1, KPM84335.1, KPM84336.1, KPM84337.1, KPM84338.1, KPM84339.1, KPM84340.1, KPM84498.1, KPM84499.1, KPM84151.1, selO, KPM83886.1, KPM83918.1, KPM83919.1, KPM83921.1, KPM83922.1, KPM83923.1, KPM83924.1, KPM83925.1, KPM83282.1, KPM83283.1, KPM83284.1, KPM83285.1, KPM82920.1, KPM82921.1, KPM82922.1, KPM83128.1, KPM82795.1, KPM82796.1, KPM81842.1, KPM80821.1, KPM80791.1, KPM79691.1, KPM79692.1
Mixed, incl. Cryptochrome/DNA photolyase, FAD-binding domain-like superfamily, and Short-chain dehydrogenase/reductase SDR: KPM85054.1, KPM85056.1, KPM85201.1, KPM85088.1, KPM84325.1, KPM84326.1, KPM84327.1, KPM84328.1, KPM84329.1, KPM84330.1, KPM84331.1, KPM84332.1, KPM84333.1, KPM84334.1, KPM84335.1, KPM84336.1, KPM84337.1, KPM84338.1, KPM84339.1, KPM84340.1, KPM84498.1, KPM84499.1, KPM83282.1, KPM83283.1, KPM83284.1, KPM83285.1, KPM83128.1
Mixed, incl. Cryptochrome/DNA photolyase, FAD-binding domain-like superfamily, and Short-chain dehydrogenase/reductase SDR: KPM85056.1, KPM85088.1, KPM84325.1, KPM84326.1, KPM84327.1, KPM84328.1, KPM84329.1, KPM84330.1, KPM84331.1, KPM84332.1, KPM84333.1, KPM84334.1, KPM84335.1, KPM84336.1, KPM84337.1, KPM84338.1, KPM84339.1, KPM84340.1, KPM84498.1, KPM84499.1, KPM83283.1, KPM83128.1
Mostly uncharacterized, incl. ChrR-like cupin domain, and Pyrimidine dimer repair: KPM84328.1, KPM84329.1, KPM84330.1, KPM84331.1, KPM84332.1, KPM84333.1, KPM84334.1, KPM84335.1, KPM84336.1, KPM84337.1, KPM84338.1, KPM84339.1
Mixed, incl. Methyltransferase domain, and SnoaL-like domain: KPM84332.1, KPM84333.1, KPM84334.1, KPM84335.1, KPM84336.1
Cryptochrome/DNA photolyase, FAD-binding domain-like superfamily, and FMN-binding split barrel: KPM85056.1, KPM85088.1, KPM84498.1, KPM84499.1, KPM83283.1, KPM83128.1
Mostly uncharacterized, incl. Proteasome, and Adenine-specific methyltransferase, domain 2: KPM85381.1, KPM84982.1, KPM84151.1, selO, KPM83886.1, KPM83918.1, KPM83919.1, KPM83921.1, KPM83922.1, KPM83923.1, KPM83924.1, KPM83925.1, KPM82920.1, KPM82921.1, KPM82922.1, KPM82795.1, KPM82796.1, KPM81842.1, KPM80821.1, KPM80791.1, KPM79691.1, KPM79692.1
Mixed, incl. Proteasome, and Adenine-specific methyltransferase, domain 2: KPM85381.1, KPM83886.1, KPM83918.1, KPM83919.1, KPM83921.1, KPM83922.1, KPM83923.1, KPM83924.1, KPM83925.1, KPM82795.1, KPM82796.1, KPM81842.1, KPM80821.1, KPM80791.1, KPM79691.1, KPM79692.1
Proteasome, and Toxin-antitoxin system, RelE/ParE toxin family: KPM85381.1, KPM83918.1, KPM83919.1, KPM82795.1, KPM82796.1, KPM81842.1
Mixed, incl. Cis-trans isomerase activity, and Lipopolysaccharide core region metabolic process: gpmI, KPM85272.1, KPM85273.1, KPM85274.1, KPM85275.1, KPM85276.1, KPM85277.1, KPM85278.1, KPM85279.1, kdkA, KPM85309.1, alaS, KPM85170.1, KPM84710.1, KPM84779.1, KPM85055.1, KPM84474.1, KPM84522.1, KPM84537.1, KPM84091.1, KPM84289.1, KPM83674.1, KPM83511.1, KPM83257.1, KPM82939.1, KPM82957.1, KPM83124.1, KPM83144.1, KPM82585.1, KPM82589.1, KPM82726.1, fadH, KPM82438.1, KPM81702.1, KPM81738.1, KPM81778.1, KPM81269.1, KPM81285.1, KPM81341.1, KPM81342.1, KPM78519.1, KPM77764.1, KPM76896.1
Adenine-specific methyltransferase, domain 2, and Integrase, catalytic domain: KPM83886.1, KPM83921.1, KPM83922.1, KPM83923.1, KPM83924.1, KPM83925.1
Mixed, incl. Cis-trans isomerase activity, and Lipopolysaccharide core region metabolic process: gpmI, kdkA, KPM85309.1, alaS, KPM84710.1, KPM84779.1, KPM85055.1, KPM84522.1, KPM84537.1, KPM84091.1, KPM84289.1, KPM83674.1, KPM83511.1, KPM83257.1, KPM82939.1, KPM82957.1, KPM83144.1, KPM82585.1, KPM82589.1, KPM82726.1, fadH, KPM82438.1, KPM81702.1, KPM81738.1, KPM81778.1, KPM81285.1, KPM81341.1, KPM81342.1, KPM77764.1, KPM76896.1
